Tetrahydrofolate interconversion in Coemansia reversa NRRL 1564

Class: One-carbon metabolism. Proteins placed by automatic annotation (unreviewed entries).

Member: glycine hydroxymethyltransferase (EC 2.1.2.1). Genes: COEREDRAFT_10524 (A0A2G5B5N9), COEREDRAFT_79801 (A0A2G5BH19)
  (6R)-5,10-methylene-5,6,7,8-tetrahydrofolate + glycine + H2O = (6S)-5,6,7,8-tetrahydrofolate + L-serine [RHEA:15481]
Member: formate--tetrahydrofolate ligase (EC 6.3.4.3). Genes: COEREDRAFT_90558 (A0A2G5BJQ9)
  (6S)-5,6,7,8-tetrahydrofolate + formate + ATP = (6R)-10-formyltetrahydrofolate + ADP + phosphate [RHEA:20221]
Other members. Genes: COEREDRAFT_10040 (A0A2G5B6Z1), COEREDRAFT_73740 (A0A2G5BB32)
